Protein lipoylation via exogenous pathway in Rhizoctonia solani

Class: Protein modification. Proteins placed by automatic annotation (unreviewed entries).

Sub-pathway: protein N(6)-(lipoyl)lysine from lipoate
Step 1 of 2: lipoate--protein ligase (EC 6.3.1.20). Genes: lplA (RSOLAG22IIIB_03847, A0A0K6FSV5)
  L-lysyl-[lipoyl-carrier protein] + (R)-lipoate + ATP = N(6)-[(R)-lipoyl]-L-lysyl-[lipoyl-carrier protein] + AMP + diphosphate + H(+) [RHEA:49288]
